Organism: Mycolicibacterium neoaurum VKM Ac-1815D. Proteins placed by automatic annotation (unreviewed entries).

Sub-pathway: D-glyceraldehyde 3-phosphate and glycerone phosphate from D-glucose
Step 2 of 4: glucose-6-phosphate isomerase (EC 5.3.1.9). Genes: pgi (D174_22555, V5XFF3)
  alpha-D-glucose 6-phosphate = beta-D-fructose 6-phosphate [RHEA:11816]
Step 3 of 4: 6-phosphofructokinase (EC 2.7.1.11); tagatose-6-phosphate kinase (EC 2.7.1.144). Genes: pfkA (D174_10580, V5XBE7)
  beta-D-fructose 6-phosphate + ATP = beta-D-fructose 1,6-bisphosphate + ADP + H(+) [RHEA:16109]
  D-tagatofuranose 6-phosphate + ATP = D-tagatofuranose 1,6-bisphosphate + ADP + H(+) [RHEA:12420]
Step 4 of 4: fructose-bisphosphate aldolase (EC 4.1.2.13). Genes: D174_04570 (V5X902)
  beta-D-fructose 1,6-bisphosphate = D-glyceraldehyde 3-phosphate + dihydroxyacetone phosphate [RHEA:14729]

Sub-pathway: D-glyceraldehyde 3-phosphate from glycerone phosphate
Step 1 of 1: triose-phosphate isomerase (EC 5.3.1.1). Genes: tpiA (D174_13210, V5XBT7)
  D-glyceraldehyde 3-phosphate = dihydroxyacetone phosphate [RHEA:18585]

Sub-pathway: pyruvate from D-glyceraldehyde 3-phosphate
Step 2 of 5: phosphoglycerate kinase (EC 2.7.2.3). Genes: pgk (D174_13205, V5XCP9)
  (2R)-3-phosphoglycerate + ATP = (2R)-3-phospho-glyceroyl phosphate + ADP [RHEA:14801]
Step 3 of 5: phosphoglycerate mutase (2,3-diphosphoglycerate-dependent) (EC 5.4.2.11); phosphoglycerate mutase (2,3-diphosphoglycerate-independent) (EC 5.4.2.12). Genes: gpmA (D174_05400, V5X8E3)
  (2R)-2-phosphoglycerate = (2R)-3-phosphoglycerate [RHEA:15901]
Step 4 of 5: phosphopyruvate hydratase (EC 4.2.1.11). Genes: eno (D174_21975, V5XI38)
  (2R)-2-phosphoglycerate = phosphoenolpyruvate + H2O [RHEA:10164]
Step 5 of 5: pyruvate kinase (EC 2.7.1.40). Genes: D174_17625 (V5XE25)
  pyruvate + ATP = phosphoenolpyruvate + ADP + H(+) [RHEA:18157]

Pathway: glycolysis (carbohydrate degradation) in Mycolicibacterium neoaurum VKM Ac-1815D.
